# Cationic antimicrobial peptide (CAMP) resistance - Mucinivorans hirudinis
KEGG pathway rbc01503
Organism: Mucinivorans hirudinis (Prokaryotes > Bacteria > Bacteroidota > Mucinivorans)
The steps and any description are KEGG's general ones. This genome's genes are matched to them by orthology.
Class: Human Diseases > Drug resistance: antimicrobial

[Interactions and regulation (reference wiring, genes placed by orthology)]
  BN938_2831 [acrA]/BN938_0190 [acrA] binds BN938_2830 [acrB].
  The complex of BN938_2831 [acrA]/BN938_0190 [acrA] + BN938_2830 [acrB] binds BN938_0920 [tolC] group (BN938_0920 [tolC], BN938_0192 [tolC], BN938_1131 [tolC], BN938_2827 [tolC]).
  BN938_2980 [lpxA] activates KDO2-lipid A.

[Genes]
  BN938_0983: N-acetylmuramoyl-L-alanine amidase [K01448; EC 3.5.1.28]
  BN938_2384: HtrA protease/chaperone protein [K04771; EC 3.4.21.107]
  BN938_1713: Serine protease precursor MucD/AlgY associated with sigma factor RpoE [K04771; EC 3.4.21.107]
  BN938_2831: putative Co/Zn/Cd efflux system membrane fusion protein [K03585]
  BN938_0190: putative RND efflux membrane fusion protein [K03585]
  BN938_2830: RND multidrug efflux transporter [K18138]
  BN938_0920: Outer membrane efflux protein [K12340]
  BN938_0192: putative outer membrane protein TolC [K12340]
  BN938_1131: Outer membrane efflux protein precursor [K12340]
  BN938_2827: Agglutination protein [K12340]
  BN938_2980: Acyl-[acyl-carrier-protein]--UDP-N-acetylglucosa mine O-acyltransferase [K00677; EC 2.3.1.129]
